A KEGG organism pathway
Organism: Neopusillimonas aestuarii (Prokaryotes > Bacteria > Betaproteobacteria > Neopusillimonas)
The steps and any description are KEGG's general ones. This genome's genes are matched to them by orthology.
Only part of this genome's gene assignments is listed here.

Reaction sequence 1 (genes listed for only part of it)
1) Tetrahydrofolate <=> 5,10-Methylenetetrahydrofolate. 5,10-Methylenetetrahydrofolate + Glycine + H2O <=> Tetrahydrofolate + L-Serine (R00945, EC 2.1.2.1). Catalysed by glycine hydroxymethyltransferase: G9Q38_06165.
2) 5,10-Methylenetetrahydrofolate <=> 5,10-Methenyltetrahydrofolate. 5,10-Methylenetetrahydrofolate + NADP+ <=> 5,10-Methenyltetrahydrofolate + NADPH (R01220, EC 1.5.1.5). Catalysed by methylenetetrahydrofolate dehydrogenase (NADP+) / methenyltetrahydrofolate cyclohydrolase: folD (G9Q38_11065).
3) 5,10-Methenyltetrahydrofolate <=> 10-Formyltetrahydrofolate. 5,10-Methenyltetrahydrofolate + H2O <=> 10-Formyltetrahydrofolate + H+ (R01655, EC 3.5.4.9). Catalysed by methylenetetrahydrofolate dehydrogenase (NADP+) / methenyltetrahydrofolate cyclohydrolase: folD.
4) 10-Formyltetrahydrofolate <=> Tetrahydrofolate. Reaction R00943.

Reaction sequence 2 (genes listed for only part of it)
1) L-Methionine => S-Adenosyl-L-methionine. Orthophosphate + Diphosphate + S-Adenosyl-L-methionine <=> ATP + L-Methionine + H2O (R00177, EC 2.5.1.6). Catalysed by S-adenosylmethionine synthetase: G9Q38_05100.
2) S-Adenosyl-L-methionine => S-Adenosyl-L-homocysteine. Reaction R04858.
3) S-Adenosyl-L-homocysteine => L-Homocysteine. S-Adenosyl-L-homocysteine + H2O <=> Adenosine + L-Homocysteine (R00192, EC 3.13.2.1). Catalysed by adenosylhomocysteinase: G9Q38_05110.
4) L-Serine + L-Homocysteine => L-Cystathionine. Reaction R01290.

Further reactions
  Betaine aldehyde => Betaine. Betaine aldehyde + NAD+ + H2O <=> Betaine + NADH + 2 H+ (R02565, EC 1.2.1.8). Catalysed by betaine-aldehyde dehydrogenase: G9Q38_02975, G9Q38_10665.
  Betaine aldehyde => Betaine. Betaine aldehyde + NADP+ + H2O <=> Betaine + NADPH + 2 H+ (R02566, EC 1.2.1.8). Catalysed by betaine-aldehyde dehydrogenase: G9Q38_02975, G9Q38_10665.
  5-Methyltetrahydrofolate <=> Tetrahydrofolate. 5-Methyltetrahydrofolate + L-Homocysteine <=> Tetrahydrofolate + L-Methionine (R00946, EC 2.1.1.13). Catalysed by 5-methyltetrahydrofolate--homocysteine methyltransferase: metH (G9Q38_05650).
  Tetrahydrofolate <=> 5,10-Methylenetetrahydrofolate. [Protein]-S8-aminomethyldihydrolipoyllysine + Tetrahydrofolate <=> Dihydrolipoylprotein + 5,10-Methylenetetrahydrofolate + Ammonia (R04125, EC 2.1.2.10). Catalysed by glycine cleavage system T protein (aminomethyltransferase): gcvT (G9Q38_00250).
  5,10-Methylenetetrahydrofolate <=> Dihydrofolate. dUMP + 5,10-Methylenetetrahydrofolate <=> Dihydrofolate + dTMP (R02101, EC 2.1.1.45). Catalysed by thymidylate synthase: G9Q38_14555.
  Dihydrofolate <=> Tetrahydrofolate. Tetrahydrofolate + NAD+ <=> Dihydrofolate + NADH + H+ (R00936, EC 1.5.1.3). Catalysed by dihydrofolate reductase: G9Q38_14560.
  Dihydrofolate <=> Tetrahydrofolate. Tetrahydrofolate + NADP+ <=> Dihydrofolate + NADPH + H+ (R00939, EC 1.5.1.3). Catalysed by dihydrofolate reductase: G9Q38_14560.
  5,10-Methylenetetrahydrofolate => 5-Methyltetrahydrofolate. 5-Methyltetrahydrofolate + NAD+ <=> 5,10-Methylenetetrahydrofolate + NADH + H+ (R07168, EC 1.5.1.54). Catalysed by methylenetetrahydrofolate reductase (NADH): metF (G9Q38_05120).
  5,10-Methenyltetrahydrofolate => Folinic acid. Folinic acid <=> 5,10-Methenyltetrahydrofolate + H2O (R02300, EC 2.1.2.10). Catalysed by glycine cleavage system T protein (aminomethyltransferase): gcvT.
  Folinic acid => 5,10-Methenyltetrahydrofolate. ATP + Folinic acid + H+ <=> ADP + Orthophosphate + 5,10-Methenyltetrahydrofolate (R02301, EC 6.3.3.2). Catalysed by 5-formyltetrahydrofolate cyclo-ligase: G9Q38_05125.
  5,10-Methenyltetrahydrofolate => Tetrahydrofolate. 5'-Phosphoribosylglycinamide + 5,10-Methenyltetrahydrofolate + H2O <=> 5'-Phosphoribosyl-N-formylglycinamide + Tetrahydrofolate (R04326, EC 2.1.2.2). Catalysed by phosphoribosylglycinamide formyltransferase 1: G9Q38_09815.
  10-Formyltetrahydrofolate => Tetrahydrofolate. 10-Formyltetrahydrofolate + H2O <=> Formate + Tetrahydrofolate (R00944, EC 3.5.1.10). Catalysed by formyltetrahydrofolate deformylase: purU (G9Q38_06820).
  10-Formyltetrahydrofolate <=> Tetrahydrofolate. 10-Formyltetrahydrofolate + 5'-Phosphoribosylglycinamide <=> Tetrahydrofolate + 5'-Phosphoribosyl-N-formylglycinamide (R04325, EC 2.1.2.2). Catalysed by phosphoribosylglycinamide formyltransferase 1: G9Q38_09815.
  10-Formyltetrahydrofolate <=> Tetrahydrofolate. 10-Formyltetrahydrofolate + 1-(5'-Phosphoribosyl)-5-amino-4-imidazolecarboxamide <=> Tetrahydrofolate + 1-(5'-Phosphoribosyl)-5-formamido-4-imidazolecarboxamide (R04560, EC 2.1.2.3). Catalysed by phosphoribosylaminoimidazolecarboxamide formyltransferase / IMP cyclohydrolase: purH (G9Q38_06925).
  Folate => Tetrahydrofolate. Tetrahydrofolate + 2 NAD+ <=> Folate + 2 NADH + 2 H+ (R00937, EC 1.5.1.3). Catalysed by dihydrofolate reductase: G9Q38_14560.
  Folate => Tetrahydrofolate. Tetrahydrofolate + 2 NADP+ <=> Folate + 2 NADPH + 2 H+ (R00940, EC 1.5.1.3). Catalysed by dihydrofolate reductase: G9Q38_14560.
  Folate <=> Dihydrofolate. Dihydrofolate + NAD+ <=> Folate + NADH + H+ (R02235, EC 1.5.1.3). Catalysed by dihydrofolate reductase: G9Q38_14560.
  Folate <=> Dihydrofolate. Dihydrofolate + NADP+ <=> Folate + NADPH + H+ (R02236, EC 1.5.1.3). Catalysed by dihydrofolate reductase: G9Q38_14560.

Other genes on the map
  gcvP (G9Q38_00235): aminomethyl-transferring glycine dehydrogenase [K00281; EC 1.4.4.2]
  G9Q38_11050: dihydrolipoyl dehydrogenase [K00382; EC 1.8.1.4]
  lpdA (G9Q38_11090): dihydrolipoyl dehydrogenase [K00382; EC 1.8.1.4]
  lpdA (G9Q38_12950): dihydrolipoyl dehydrogenase [K00382; EC 1.8.1.4]
  gcvH (G9Q38_00240): glycine cleavage system H protein [K02437]
  gcvH (G9Q38_14565): glycine cleavage system H protein [K02437]

This pathway is One carbon pool by folate - Neopusillimonas aestuarii.
KEGG pathway pud00670
Class: Metabolism > Metabolism of cofactors and vitamins

Modules complete in this genome
  Glycine cleavage system (M00621)
